Organism: Mus musculus (translated from human by orthology)
Evidence: text mining, prediction, high-throughput screens or automatic expansion of pathway diagrams; not curated as such by hand

Text-mined or predicted regulation:
Phosphorylation at Ser635 by Atr [REACH, RLIMS-P, Sparser; PMID 24694934, 29709199]; Prkdc [KEA; PMID 17570479]

Target: Rad50
Identifier: P70388
Protein name: DNA repair protein RAD50